A KEGG organism pathway
Organism: Defluviicoccus vanus (Prokaryotes > Bacteria > Alphaproteobacteria > Defluviicoccus)
The steps and any description are KEGG's general ones. This genome's genes are matched to them by orthology.

[Reactions]
  Acetyl phosphate <=> Acetate. ATP + Acetate <=> ADP + Acetyl phosphate (R00315, EC 2.7.2.1). Catalysed by acetate kinase: HQ394_12255.
  L-Glutamate => 2-Oxoglutarate. L-Glutamate + NAD+ + H2O <=> 2-Oxoglutarate + Ammonia + NADH + H+ (R00243, EC 1.4.1.2). Catalysed by glutamate dehydrogenase: HQ394_01655.
  Taurine => 5-L-Glutamyl-taurine. (5-L-Glutamyl)-peptide + Taurine <=> Peptide + 5-L-Glutamyl-taurine (R01687, EC 2.3.2.2). Catalysed by gamma-glutamyltranspeptidase / glutathione hydrolase: HQ394_02845, HQ394_11975.

The pathway described above: Taurine and hypotaurine metabolism - Defluviicoccus vanus
KEGG pathway dvn00430
Class: Metabolism > Metabolism of other amino acids
